Pantothenate and CoA biosynthesis in Maribacter sp. HTCC2170
Subsystem of KBase model GCF_000153165.2, a genome-scale metabolic model of Maribacter sp. HTCC2170. It holds 11 reactions and 8 genes.
The model file names no subsystems; reactions are grouped by the subsystem or pathway that their identifiers have in BiGG, VMH, KEGG or MetaCyc, so a group may be only a fragment of its pathway.

1. [Acyl-carrier-protein] 4'-pantetheine-phosphohydrolase (rxn06022_c0), EC 3.1.4.14
   H2O + ACP ⇌ 2 H+ + Phosphopantetheine + apo-ACP  (cytosol)
   Genes: FB2170_RS13035

2. ATP:pantetheine-4'-phosphate adenylyltransferase (rxn02175_c0), EC 2.7.7.3
   ATP + Phosphopantetheine ⇌ PPi + Dephospho-CoA  (cytosol)
   Genes: FB2170_RS00255

3. ATP:dephospho-CoA 3'-phosphotransferase (rxn00100_c0), EC 2.7.1.24
   ATP + Dephospho-CoA → ADP + CoA + H+  (cytosol)
   Genes: FB2170_RS14290

4. ATP:pantothenate 4'-phosphotransferase (rxn12510_c0), EC 2.7.1.33
   ATP + PAN ⇌ ADP + H+ + 4-phosphopantothenate  (cytosol)
   Genes: FB2170_RS09515

5. (R)-4'-Phosphopantothenate:L-cysteine ligase (rxn09177_c0), EC 6.3.2.5
   CTP + L-Cysteine + 4-phosphopantothenate → PPi + CMP + 2 H+ + (R)-4'-Phosphopantothenoyl-L-cysteine  (cytosol)
   Genes: FB2170_RS14320

6. N-[(R)-4'-Phosphopantothenoyl]-L-cysteine carboxy-lyase (rxn02341_c0), EC 4.1.1.36
   H+ + (R)-4'-Phosphopantothenoyl-L-cysteine → CO2 + Phosphopantetheine  (cytosol)
   Genes: FB2170_RS14320

7. (R)-4'-Phosphopantothenate:L-cysteine ligase (rxn12512_c0), EC 6.3.2.5, 6.3.2.51
   ATP + L-Cysteine + 4-phosphopantothenate → PPi + AMP + 2 H+ + (R)-4'-Phosphopantothenoyl-L-cysteine  (cytosol)
   Genes: FB2170_RS14320

8. (R)-Pantoate:NADP+ 2-oxidoreductase (rxn01790_c0), EC 1.1.1.169
   NADP + Pantoate ⇌ NADPH + H+ + 2-Dehydropantoate  (cytosol)
   Genes: FB2170_RS13265

9. 5,10-Methylenetetrahydrofolate:3-methyl-2-oxobutanoate hydroxymethyltransferase (rxn00912_c0), EC 2.1.2.11
   H2O + 3-Methyl-2-oxobutanoate + 5-10-Methylenetetrahydrofolate ⇌ Tetrahydrofolate + 2-Dehydropantoate  (cytosol)
   Genes: FB2170_RS14055

10. 2,3-Dihydroxy-3-methylbutanoate:NADP+ oxidoreductase (isomerizing) (rxn02186_c0), EC 1.1.1.86
   NADPH + H+ + ALCTT ⇌ NADP + 2,3-Dihydroxy-isovalerate  (cytosol)
   Genes: FB2170_RS13265

11. 2,3-Dihydroxy-3-methylbutanoate hydro-lyase (rxn00898_c0), EC 4.2.1.9
   2,3-Dihydroxy-isovalerate → H2O + 3-Methyl-2-oxobutanoate  (cytosol)
   Genes: FB2170_RS13280

Genes: FB2170_RS14320, FB2170_RS13280, FB2170_RS14290, FB2170_RS00255, FB2170_RS13035, FB2170_RS09515, FB2170_RS13265, FB2170_RS14055